# F511_14535 targets

Organism: Dorcoceras hygrometricum
Source: PlantRegMap
Method: promoter scan with the factor's binding motif, no further support

Genes with the motif in their promoter (355):
F511_31899, F511_29030, F511_40655, F511_08580, F511_18496, F511_35898, F511_16315, F511_13771, F511_07794, F511_04428, F511_38033, F511_11129, F511_18531, F511_37633, F511_32830, F511_45803, F511_28435, F511_42059, F511_34351, F511_12316, F511_22174, F511_39424, F511_17656, F511_18575, F511_09280,
F511_07637, F511_02063, F511_07273, F511_06919, F511_07608, F511_15119, F511_04796, F511_07780, F511_12167, F511_30758, F511_31564, F511_41848, F511_06310, F511_11948, F511_03287, F511_07498, F511_42815, F511_12625, F511_43794, F511_31129, F511_19852, F511_06501, F511_18729, F511_35322, F511_07942,
F511_22325, F511_13693, F511_28077, F511_25165, F511_10328, F511_17483, F511_44563, F511_42088, F511_33573, F511_38461, F511_07489, F511_19415, F511_33804, F511_24013, F511_45787, F511_02533, F511_16713, F511_21857, F511_19058, F511_42141, F511_14087, F511_19430, F511_03030, F511_38002, F511_43034,
F511_40496, F511_19198, F511_33295, F511_06298, F511_15202, F511_00256, F511_13561, F511_29480, F511_05217, F511_25951, F511_17297, F511_01018, F511_04399, F511_12194, F511_17397, F511_27481, F511_25349, F511_25478, F511_14976, F511_23979, F511_08045, F511_04599, F511_19487, F511_23488, F511_30963,
F511_32612, F511_11561, F511_40185, F511_24432, F511_16804, F511_34067, F511_26464, F511_11147, F511_40499, F511_11039, F511_35395, F511_16642, F511_37438, F511_33819, F511_32074, F511_17658, F511_03990, F511_14529, F511_24701, F511_00511, F511_20268, F511_13443, F511_40120, F511_40469, F511_03983,
F511_35643, F511_30342, F511_28838, F511_09108, F511_15949, F511_11288, F511_30717, F511_15222, F511_14701, F511_08169, F511_05629, F511_30944, F511_40100, F511_28130, F511_00259, F511_30941, F511_47117, F511_00234, F511_22839, F511_35223, F511_30072, F511_15479, F511_42983, F511_36109, F511_16539,
F511_44940, F511_33957, F511_42962, F511_44259, F511_44384, F511_30122, F511_01537, F511_38213, F511_40627, F511_28797, F511_27044, F511_43710, F511_19785, F511_13494, F511_40665, F511_34126, F511_40014, F511_43798, F511_07023, F511_22561, F511_28402, F511_34554, F511_24077, F511_31671, F511_31444,
F511_30200, F511_16698, F511_06922, F511_34680, F511_33543, F511_37303, F511_24603, F511_06074, F511_01195, F511_25485, F511_12061, F511_05601, F511_16715, F511_14684, F511_45958, F511_08324, F511_40563, F511_11056, F511_26293, F511_37045, F511_31266, F511_01548, F511_38106, F511_20271, F511_39545,
F511_09916, F511_26646, F511_35690, F511_06407, F511_38193, F511_21397, F511_03322, F511_03054, F511_35899, F511_10184, F511_02283, F511_43286, F511_36772, F511_30489, F511_12053, F511_11716, F511_20808, F511_32184, F511_35312, F511_35245, F511_25078, F511_26112, F511_22043, F511_18003, F511_39544,
F511_14631, F511_14892, F511_10681, F511_44734, F511_07648, F511_15199, F511_12621, F511_27130, F511_25736, F511_29873, F511_29398, F511_40867, F511_30363, F511_41458, F511_40611, F511_12408, F511_18025, F511_02447, F511_24951, F511_14725, F511_38249, F511_23781, F511_09024, F511_21660, F511_28330,
F511_29600, F511_28750, F511_15743, F511_25688, F511_25468, F511_02718, F511_42197, F511_34219, F511_15677, F511_00532, F511_38784, F511_44568, F511_38960, F511_28185, F511_20223, F511_13933, F511_19779, F511_39549, F511_29657, F511_17811, F511_29812, F511_06148, F511_10763, F511_40422, F511_19865,
F511_40152, F511_19204, F511_06804, F511_37971, F511_20456, F511_00049, F511_00949, F511_40832, F511_34058, F511_41162, F511_16939, F511_01245, F511_06977, F511_44119, F511_09282, F511_39516, F511_34404, F511_36137, F511_29838, F511_38032, F511_03242, F511_42947, F511_10006, F511_44970, F511_12416,
F511_31449, F511_13124, F511_45919, F511_39404, F511_10405, F511_21698, F511_28290, F511_37572, F511_16489, F511_35375, F511_27658, F511_14975, F511_05227, F511_17129, F511_21018, F511_43399, F511_15702, F511_42943, F511_00221, F511_31634, F511_27936, F511_40796, F511_29625, F511_25257, F511_28246,
F511_31580, F511_13604, F511_31771, F511_03531, F511_31149, F511_11798, F511_00987, F511_09223, F511_01682, F511_40820, F511_28268, F511_28866, F511_11733, F511_38661, F511_32290, F511_21328, F511_41269, F511_40046, F511_28089, F511_12458, F511_17878, F511_25778, F511_23834, F511_07253, F511_32012,
F511_08327, F511_40119, F511_14416, F511_45426, F511_32784
